Pathway: Porphyrin metabolism - Roseburia sp. 499
KEGG pathway roq00860
Organism: Roseburia sp. 499 (Prokaryotes > Bacteria > Clostridia > Roseburia)
Genes are placed on KEGG's reference pathway by orthology. The organism may not use every step.
Only part of this genome's gene assignments is listed here.
Class: Metabolism > Metabolism of cofactors and vitamins

Reactions
* Cobalt-sirohydrochlorin => Cobalt-factor III. Cobalt-sirohydrochlorin + S-Adenosyl-L-methionine <=> Cobalt-factor III + S-Adenosyl-L-homocysteine (R05808, EC 2.1.1.151). Catalysed by precorrin-2/cobalt-factor-2 C20-methyltransferase: cobI (BIV20_04030).
* Precorrin 2 => Precorrin 3A. S-Adenosyl-L-methionine + Precorrin 2 <=> S-Adenosyl-L-homocysteine + Precorrin 3A + H+ (R03948, EC 2.1.1.130). Catalysed by precorrin-2/cobalt-factor-2 C20-methyltransferase: cobI.
* L-Glutamate => L-Glutamyl-tRNA(Glu). tRNA(Glu) + L-Glutamate + ATP <=> L-Glutamyl-tRNA(Glu) + Diphosphate + AMP (R05578, EC 6.1.1.17). Catalysed by glutamyl-tRNA synthetase: gltX (BIV20_06490).
